# Terpenoid backbone biosynthesis - Clostridium manihotivorum
KEGG pathway cmah00900
Organism: Clostridium manihotivorum (Prokaryotes > Bacteria > Clostridia > Clostridium)
Projected from a reference pathway through KEGG orthologs, so not all of it need apply to this organism.
Class: Metabolism > Metabolism of terpenoids and polyketides

Terpenoids, also known as isoprenoids, are a large class of natural products consisting of isoprene (C5) units. There are two biosynthetic pathways, the mevalonate pathway and the non-mevalonate pathway or the MEP/DOXP pathway, for the terpenoid building blocks: isopentenyl diphosphate (IPP) and dimethylallyl diphosphate (DMAPP). The action of prenyltransferases then generates higher-order building blocks: geranyl diphosphate (GPP), farsenyl diphosphate (FPP), and geranylgeranyl diphosphate (GGPP), which are the precursors of monoterpenoids (C10), sesquiterpenoids (C15), and diterpenoids (C20), respectively. Condensation of these building blocks gives rise to the precursors of sterols (C30) and carotenoids (C40). The MEP/DOXP pathway is absent in higher animals and fungi, but in green plants the MEP/DOXP and mevalonate pathways co-exist in separate cellular compartments. The MEP/DOXP pathway, operating in the plastids, is responsible for the formation of essential oil monoterpenes and linalyl acetate, some sesquiterpenes, diterpenes, and carotenoids and phytol. The mevalonate pathway, operating in the cytosol, gives rise to triterpenes, sterols, and most sesquiterpenes.

C5 isoprenoid biosynthesis, non-mevalonate pathway (module M00096, complete in this genome):
Step 1: D-Glyceraldehyde 3-phosphate + Pyruvate <=> 1-Deoxy-D-xylulose 5-phosphate. Pyruvate + D-Glyceraldehyde 3-phosphate <=> 1-Deoxy-D-xylulose 5-phosphate + CO2 (R05636, EC 2.2.1.7). Catalysed by 1-deoxy-D-xylulose-5-phosphate synthase: dxs (C1I91_10615), C1I91_15245.
Step 2: 1-Deoxy-D-xylulose 5-phosphate => 2-C-Methyl-D-erythritol 4-phosphate. 2-C-Methyl-D-erythritol 4-phosphate + NADP+ <=> 1-Deoxy-D-xylulose 5-phosphate + NADPH + H+ (R05688, EC 1.1.1.267). Catalysed by 1-deoxy-D-xylulose-5-phosphate reductoisomerase: C1I91_17075.
Step 3: 2-C-Methyl-D-erythritol 4-phosphate => 4-(Cytidine 5'-diphospho)-2-C-methyl-D-erythritol. 2-C-Methyl-D-erythritol 4-phosphate + CTP <=> 4-(Cytidine 5'-diphospho)-2-C-methyl-D-erythritol + Diphosphate (R05633, EC 2.7.7.60). Catalysed by 2-C-methyl-D-erythritol 4-phosphate cytidylyltransferase: ispD (C1I91_03495).
Step 4: 4-(Cytidine 5'-diphospho)-2-C-methyl-D-erythritol => 2-Phospho-4-(cytidine 5'-diphospho)-2-C-methyl-D-erythritol. 4-(Cytidine 5'-diphospho)-2-C-methyl-D-erythritol + ATP <=> 2-Phospho-4-(cytidine 5'-diphospho)-2-C-methyl-D-erythritol + ADP (R05634, EC 2.7.1.148). Catalysed by 4-diphosphocytidyl-2-C-methyl-D-erythritol kinase: C1I91_07030.
Step 5: 2-Phospho-4-(cytidine 5'-diphospho)-2-C-methyl-D-erythritol => 2-C-Methyl-D-erythritol 2,4-cyclodiphosphate. 2-Phospho-4-(cytidine 5'-diphospho)-2-C-methyl-D-erythritol <=> 2-C-Methyl-D-erythritol 2,4-cyclodiphosphate + CMP (R05637, EC 4.6.1.12). Catalysed by 2-C-methyl-D-erythritol 2,4-cyclodiphosphate synthase: C1I91_04430.
Step 6: 2-C-Methyl-D-erythritol 2,4-cyclodiphosphate => 1-Hydroxy-2-methyl-2-butenyl 4-diphosphate. 2-C-Methyl-D-erythritol 2,4-cyclodiphosphate + 2 Reduced ferredoxin <=> 1-Hydroxy-2-methyl-2-butenyl 4-diphosphate + H2O + 2 Oxidized ferredoxin (R08689, EC 1.17.7.1). Catalysed by (E)-4-hydroxy-3-methylbut-2-enyl-diphosphate synthase: C1I91_17065. Alternatively: 1-Hydroxy-2-methyl-2-butenyl 4-diphosphate + H2O + Oxidized flavodoxin <=> 2-C-Methyl-D-erythritol 2,4-cyclodiphosphate + Reduced flavodoxin (R10859, EC 1.17.7.3). Catalysed by (E)-4-hydroxy-3-methylbut-2-enyl-diphosphate synthase: C1I91_17065.
Step 7: 1-Hydroxy-2-methyl-2-butenyl 4-diphosphate => Isopentenyl diphosphate. 1-Hydroxy-2-methyl-2-butenyl 4-diphosphate + 2 Reduced ferredoxin + 2 H+ <=> Isopentenyl diphosphate + 2 Oxidized ferredoxin + H2O (R05884, EC 1.17.7.4). Catalysed by 4-hydroxy-3-methylbut-2-en-1-yl diphosphate reductase: C1I91_13685.
Step 8: Isopentenyl diphosphate <=> Dimethylallyl diphosphate (R01123, EC 5.3.3.2). Catalysed by isopentenyl-diphosphate Delta-isomerase: C1I91_16390.

C10-C20 isoprenoid biosynthesis, bacteria (module M00364, complete in this genome):
Step 1: Dimethylallyl diphosphate + Isopentenyl diphosphate => Geranyl diphosphate. Dimethylallyl diphosphate + Isopentenyl diphosphate <=> Diphosphate + Geranyl diphosphate (R01658, EC 2.5.1.1). Catalysed by geranylgeranyl diphosphate synthase, type II: C1I91_10610.
Step 2: Geranyl diphosphate + Isopentenyl diphosphate => trans,trans-Farnesyl diphosphate. Geranyl diphosphate + Isopentenyl diphosphate <=> Diphosphate + trans,trans-Farnesyl diphosphate (R02003, EC 2.5.1.10). Catalysed by geranylgeranyl diphosphate synthase, type II: C1I91_10610.
Step 3: trans,trans-Farnesyl diphosphate + Isopentenyl diphosphate => Geranylgeranyl diphosphate. trans,trans-Farnesyl diphosphate + Isopentenyl diphosphate <=> Diphosphate + Geranylgeranyl diphosphate (R02061, EC 2.5.1.29). Catalysed by geranylgeranyl diphosphate synthase, type II: C1I91_10610.

C5 isoprenoid biosynthesis, mevalonate pathway (module M00095, partly present):
Step 1: Acetyl-CoA <=> Acetoacetyl-CoA. 2 Acetyl-CoA <=> CoA + Acetoacetyl-CoA (R00238, EC 2.3.1.9). Catalysed by acetyl-CoA C-acetyltransferase: C1I91_05015, C1I91_07120.
Step 2: Acetoacetyl-CoA + Acetyl-CoA => (S)-3-Hydroxy-3-methylglutaryl-CoA. Reaction R01978. No gene is listed for this step.
Step 3: (S)-3-Hydroxy-3-methylglutaryl-CoA => (R)-Mevalonate. Reaction R02082. No gene is listed for this step.
Step 4: (R)-Mevalonate => (R)-5-Phosphomevalonate. ATP + (R)-Mevalonate <=> ADP + (R)-5-Phosphomevalonate (R02245, EC 2.7.1.36). Catalysed by mevalonate kinase: mvk (C1I91_09180).
Step 5: (R)-5-Phosphomevalonate => (R)-5-Diphosphomevalonate. ATP + (R)-5-Phosphomevalonate <=> ADP + (R)-5-Diphosphomevalonate (R03245, EC 2.7.4.2). Catalysed by phosphomevalonate kinase: C1I91_09200.
Step 6: (R)-5-Diphosphomevalonate => Isopentenyl diphosphate. ATP + (R)-5-Diphosphomevalonate <=> ADP + Orthophosphate + Isopentenyl diphosphate + CO2 (R01121, EC 4.1.1.33). Catalysed by diphosphomevalonate decarboxylase: mvaD (C1I91_09185).
Step 7: Isopentenyl diphosphate <=> Dimethylallyl diphosphate. Reaction R01123 (C1I91_16390), as in step 8 of module M00096.

Further reactions:
- 1-Hydroxy-2-methyl-2-butenyl 4-diphosphate => Dimethylallyl diphosphate. Dimethylallyl diphosphate + 2 Oxidized ferredoxin + H2O <=> 1-Hydroxy-2-methyl-2-butenyl 4-diphosphate + 2 Reduced ferredoxin + 2 H+ (R08210, EC 1.17.7.4). Catalysed by 4-hydroxy-3-methylbut-2-en-1-yl diphosphate reductase: C1I91_13685.
- trans,trans-Farnesyl diphosphate => di-trans,poly-cis-Undecaprenyl diphosphate. trans,trans-Farnesyl diphosphate + 8 Isopentenyl diphosphate <=> di-trans,poly-cis-Undecaprenyl diphosphate + 8 Diphosphate (R06447, EC 2.5.1.31). Catalysed by undecaprenyl diphosphate synthase: uppS (C1I91_02145), C1I91_17090, C1I91_20635.

Compounds on the reference map, across all species:
Pyruvate; Acetyl-CoA; D-Glyceraldehyde 3-phosphate; Isopentenyl diphosphate; Dimethylallyl diphosphate; Acetoacetyl-CoA; Geranyl diphosphate; Geranylgeranyl diphosphate; (S)-3-Hydroxy-3-methylglutaryl-CoA; (R)-Mevalonate; trans,trans-Farnesyl diphosphate; (R)-5-Phosphomevalonate; (2E,6E)-Farnesol; (R)-5-Diphosphomevalonate; all-trans-Hexaprenyl diphosphate; cis-1,4-Polyisoprene; 2-trans,6-trans-Farnesal; all-trans-Nonaprenyl diphosphate; all-trans-Octaprenyl diphosphate; all-trans-Heptaprenyl diphosphate; Protein C-terminal S-farnesyl-L-cysteine; di-trans,poly-cis-Undecaprenyl diphosphate; Protein C-terminal S-farnesyl-L-cysteine methyl ester; Phytyl diphosphate; ditrans,polycis-Polyprenyl diphosphate; Polyprenol; 2-C-Methyl-D-erythritol 4-phosphate; 4-(Cytidine 5'-diphospho)-2-C-methyl-D-erythritol; 2-Phospho-4-(cytidine 5'-diphospho)-2-C-methyl-D-erythritol; 1-Deoxy-D-xylulose 5-phosphate; 2-C-Methyl-D-erythritol 2,4-cyclodiphosphate; 1-Hydroxy-2-methyl-2-butenyl 4-diphosphate; Isoprene; 2-cis,6-trans-Farnesyl diphosphate; all-trans-Decaprenyl diphosphate; trans,octacis-Decaprenyl diphosphate; Farnesylcysteine; 2-cis,6-cis-Farnesyl diphosphate; tritrans,heptacis-Undecaprenyl diphosphate; trans,polycis-Polyprenyl diphosphate; S-Farnesyl protein; trans,trans-Farnesyl phosphate; Isopentenyl phosphate; (R)-Mevalonate 3-phosphate; (R)-Mevalonate 3,5-bisphosphate; trans-Anhydromevalonate 5-phosphate

Modules complete in this genome:
- C10-C20 isoprenoid biosynthesis, bacteria (M00364)
- C5 isoprenoid biosynthesis, non-mevalonate pathway (M00096)

Related pathways:
- Glycolysis / Gluconeogenesis; Ubiquinone and other terpenoid-quinone biosynthesis; Cysteine and methionine metabolism
